# Porphyrin metabolism - Plectropomus leopardus (leopard coralgrouper)
KEGG pathway plep00860
Organism: Plectropomus leopardus (leopard coralgrouper) (Eukaryotes > Animals > Fishes > other Teleostei)
Derived from the reference map by orthology, which does not show that the pathway is active here.
Class: Metabolism > Metabolism of cofactors and vitamins

Porphyrins are a group of chemical compounds with the backbone ring structure consisting of four linked pyrrole units. Metal complexes of porphyrins, as well as those of corrinoids with the one-carbon shorter ring structure, play important biological roles. They include iron-containing heme, magnesium-containing chlorophyll, nickel-containing coenzyme F430 and cobalt-containing cobamide (such as vitamin B12 coenzyme) as shown in this map.

Heme biosynthesis, plants and bacteria, glutamate => heme (module M00121, partly present):
Step 1: L-Glutamate => L-Glutamyl-tRNA(Glu). tRNA(Glu) + L-Glutamate + ATP <=> L-Glutamyl-tRNA(Glu) + Diphosphate + AMP (R05578, EC 6.1.1.17). Catalysed by glutamyl-tRNA synthetase: ears2 (121941749); bifunctional glutamyl/prolyl-tRNA synthetase: eprs1 (121941366).
Step 2: L-Glutamyl-tRNA(Glu) => (S)-4-Amino-5-oxopentanoate. Reaction R04109. No gene is listed for this step.
Step 3: (S)-4-Amino-5-oxopentanoate => 5-Aminolevulinate. Reaction R02272. No gene is listed for this step.
Step 4: 5-Aminolevulinate => Porphobilinogen. 2 5-Aminolevulinate <=> Porphobilinogen + 2 H2O (R00036, EC 4.2.1.24). Catalysed by porphobilinogen synthase: alad (121959748).
Step 5: Porphobilinogen => Hydroxymethylbilane. 4 Porphobilinogen + H2O <=> Hydroxymethylbilane + 4 Ammonia (R00084, EC 2.5.1.61). Catalysed by hydroxymethylbilane synthase: 121943303.
Step 6: Hydroxymethylbilane => Uroporphyrinogen III. Hydroxymethylbilane <=> Uroporphyrinogen III + H2O (R03165, EC 4.2.1.75). Catalysed by uroporphyrinogen-III synthase: uros (121958935).
Step 7: Uroporphyrinogen III => Coproporphyrinogen III. Uroporphyrinogen III <=> Coproporphyrinogen III + 4 CO2 (R03197, EC 4.1.1.37). Catalysed by uroporphyrinogen decarboxylase: urod (121951650).
Step 8: Coproporphyrinogen III => Protoporphyrinogen IX. Coproporphyrinogen III + Oxygen <=> Protoporphyrinogen IX + 2 CO2 + 2 H2O (R03220, EC 1.3.3.3). Catalysed by coproporphyrinogen III oxidase: cpox (121963579).
Step 9: Protoporphyrinogen IX => Protoporphyrin. Protoporphyrinogen IX + 3 Oxygen <=> Protoporphyrin + 3 Hydrogen peroxide (R03222, EC 1.3.3.4). Catalysed by protoporphyrinogen/coproporphyrinogen III oxidase: ppox (121946347).
Step 10: Protoporphyrin => Heme. Reaction R00310. No gene is listed for this step.

Further reactions:
  Cob(II)yrinate a,c diamide => Adenosyl cobyrinate a,c diamide. 2 ATP + 2 Cob(II)yrinate a,c diamide + [Reduced NADPH---hemoprotein reductase] <=> 2 Triphosphate + 2 Adenosyl cobyrinate a,c diamide + [Oxidized NADPH---hemoprotein reductase] (R12184, EC 2.5.1.17). Catalysed by cob(I)alamin adenosyltransferase: mmab (121944329).
  Coproporphyrinogen III => Coproporphyrin III. Coproporphyrinogen III + 3 Oxygen <=> Coproporphyrin III + 3 Hydrogen peroxide (R04178, EC 1.3.3.15). Catalysed by protoporphyrinogen/coproporphyrinogen III oxidase: ppox.
  Glycine => 5-Aminolevulinate. Succinyl-CoA + Glycine <=> 5-Aminolevulinate + CoA + CO2 (R00830, EC 2.3.1.37). Catalysed by 5-aminolevulinate synthase: 121946839, alas2 (121947540), alas1 (121957502).
  Cob(I)yrinate a,c diamide => Adenosyl cobyrinate a,c diamide. Cob(I)yrinate a,c diamide + ATP <=> Adenosyl cobyrinate a,c diamide + Triphosphate (R05220, EC 2.5.1.17). Catalysed by cob(I)alamin adenosyltransferase: mmab.
  Uroporphyrinogen I => Coproporphyrinogen I. Uroporphyrinogen I <=> Coproporphyrinogen I + 4 CO2 (R04972, EC 4.1.1.37). Catalysed by uroporphyrinogen decarboxylase: urod.
  Heme <=> Biliverdin + Fe2+. Heme + 3 [Reduced NADPH---hemoprotein reductase] + 3 Oxygen <=> Biliverdin + CO + Fe2+ + 3 [Oxidized NADPH---hemoprotein reductase] + 3 H2O (R00311, EC 1.14.14.18). Catalysed by heme oxygenase 1: hmox1b (121942196), hmox1a (121956113); heme oxygenase 2: hmox2a (121942351), hmox2b (121956313).
  Fe2+ => Fe3+. Oxygen + 4 Fe2+ + 4 H+ <=> 4 Fe3+ + 2 H2O (R00078, EC 1.16.3.1). Catalysed by ferritin heavy chain: fth1b (121940936), 121948313, fth1b (121949964), zgc:56095 (121958970), 121963710; ceruloplasmin: cp (121964040); hephaestin: hephl1b (121952598); frataxin: fxn (121944630).
  Biliverdin => Bilirubin. Bilirubin + NAD+ <=> Biliverdin + NADH + H+ (R02391, EC 1.3.1.24). Catalysed by biliverdin reductase: blvra (121951682); biliverdin reductase / flavin reductase: blvrb (121943190).
  Bilirubin => Bilirubin beta-diglucuronide. 2 UDP-glucuronate + Bilirubin <=> 2 UDP + Bilirubin beta-diglucuronide (R02389, EC 2.4.1.17). Catalysed by glucuronosyltransferase: 121940794, 121944180, 121944187, 121944194, 121944434, 121944435, 121959257, 121964788, 121964894, 121965133.
  Biliverdin => Bilirubin. Bilirubin + NADP+ <=> Biliverdin + NADPH + H+ (R02393, EC 1.3.1.24). Catalysed by biliverdin reductase: blvra; biliverdin reductase / flavin reductase: blvrb.
  Heme => Cytochrome c. Cytochrome c <=> Apocytochrome c + Heme (R02480, EC 4.4.1.17). Catalysed by cytochrome c heme-lyase: hccsb (121960847).
  Heme => Heme O. Heme + H2O + trans,trans-Farnesyl diphosphate <=> Heme O + Diphosphate (R07411, EC 2.5.1.141). Catalysed by heme o synthase: cox10 (121959169).
  Heme O => Heme A. Heme O + H2O + 2 Acceptor <=> Heme A + 2 Reduced acceptor (R07412, EC 1.17.99.9). Catalysed by heme a synthase: cox15 (121954709).
  Cob(I)alamin => Cobamide coenzyme. ATP + Cob(I)alamin <=> Triphosphate + Cobamide coenzyme (R01492, EC 2.5.1.17). Catalysed by cob(I)alamin adenosyltransferase: mmab.
  Cobinamide => Adenosyl cobinamide. ATP + Cobinamide <=> Triphosphate + Adenosyl cobinamide (R07268, EC 2.5.1.17). Catalysed by cob(I)alamin adenosyltransferase: mmab.
